One subsystem of AGORA2 Shigella flexneri 5a str M90T, a genome-scale metabolic model of Shigella flexneri 5a str M90T, version 2.01: 23 reactions and 35 genes.

1. acetaldehyde dehydrogenase (acetylating), EC 1.2.1.10
   Acetaldehyde + CoA + NAD+ <=> Acetyl-CoA + H+ + NADH  (cytosol)
   Genes: Shigella_flexneri_5a_str_M90T__.RAST.CDS.2127

2. Acetyl-CoA:carbon-dioxide ligase (ADP-forming), EC 6.4.1.2
   Acetyl-CoA + Carboxybiotin-carboxyl-carrier protein => Holocarboxylase (biotin covalent bound to Lys residue of apoC) + Malonyl-CoA  (cytosol)
   Genes: Shigella_flexneri_5a_str_M90T__.RAST.CDS.826 and Shigella_flexneri_5a_str_M90T__.RAST.CDS.3375

3. Pyruvate-flavodoxin oxidoreductase (EC 1.2.7.-), EC 1.2.7.1
   Acetyl-CoA + CO2 + Reduced ferredoxin <=> CoA + Oxidized ferredoxin + H+ + Pyruvate  (cytosol)
   Genes: Shigella_flexneri_5a_str_M90T__.RAST.CDS.1483

4. D-Lactate Dehydrogenase, EC 1.1.1.28
   D-lactate + NAD+ <=> H+ + NADH + Pyruvate  (cytosol)
   Genes: Shigella_flexneri_5a_str_M90T__.RAST.CDS.1022 or Shigella_flexneri_5a_str_M90T__.RAST.CDS.1492

5. pyruvate formate lyase, EC 2.3.1.54
   CoA + Pyruvate => Acetyl-CoA + Formate  (cytosol)
   Genes: (Shigella_flexneri_5a_str_M90T__.RAST.CDS.2647 or Shigella_flexneri_5a_str_M90T__.RAST.CDS.2646 or Shigella_flexneri_5a_str_M90T__.RAST.CDS.2541 or Shigella_flexneri_5a_str_M90T__.RAST.CDS.4001 or Shigella_flexneri_5a_str_M90T__.RAST.CDS.4921) or (Shigella_flexneri_5a_str_M90T__.RAST.CDS.4000 or Shigella_flexneri_5a_str_M90T__.RAST.CDS.2542 or Shigella_flexneri_5a_str_M90T__.RAST.CDS.2645)

6. phosphotransacetylase, EC 2.3.1.8
   Acetyl-CoA + phosphate <=> Acetyl phosphate + CoA  (cytosol)
   Genes: Shigella_flexneri_5a_str_M90T__.RAST.CDS.848

7. acetate kinase, EC 2.7.2.1
   Acetate + ATP <=> Acetyl phosphate + ADP  (cytosol)
   Genes: Shigella_flexneri_5a_str_M90T__.RAST.CDS.849 or Shigella_flexneri_5a_str_M90T__.RAST.CDS.4920

8. acylphosphatase (2), EC 3.6.1.7
   Acetyl phosphate + H2O => Acetate + H+ + phosphate  (cytosol)
   Genes: Shigella_flexneri_5a_str_M90T__.RAST.CDS.2456

9. pyruvate oxidase, EC 1.2.2.2
   H2O + Pyruvate + Ubiquinone-8 => Acetate + CO2 + Ubiquinol-8  (cytosol)
   Genes: Shigella_flexneri_5a_str_M90T__.RAST.CDS.2588

10. 2-Oxogluterate synthase, EC 1.2.4.2, 1.8.1.4, 2.3.1.61
   CO2 + NADH + Succinyl-CoA => 2-Oxoglutarate + CoA + NAD+  (cytosol)
   Genes: Shigella_flexneri_5a_str_M90T__.RAST.CDS.2869 or Shigella_flexneri_5a_str_M90T__.RAST.CDS.2870

11. alcohol dehydrogenase (glycerol), EC 1.1.1.1
   D-Glyceraldehyde + H+ + NADH <=> Glycerol + NAD+  (cytosol)
   Genes: Shigella_flexneri_5a_str_M90T__.RAST.CDS.3783 or Shigella_flexneri_5a_str_M90T__.RAST.CDS.2127 or Shigella_flexneri_5a_str_M90T__.RAST.CDS.1562 or Shigella_flexneri_5a_str_M90T__.RAST.CDS.4088

12. Lactaldehyde Dehydrogenase, EC 1.2.1.22
   H2O + (S)-lactaldehyde + NAD+ => 2 H+ + L-lactate + NADH  (cytosol)
   Genes: Shigella_flexneri_5a_str_M90T__.RAST.CDS.4087 or Shigella_flexneri_5a_str_M90T__.RAST.CDS.1508

13. L-Lactate dehydrogenase, irreversible
   2 Ferricytochrome c + L-lactate => 2 Ferrocytochrome C + 2 H+ + Pyruvate  (cytosol)
   Genes: Shigella_flexneri_5a_str_M90T__.RAST.CDS.4108

14. L-Lactate dehydrogenase (ubiquinone), EC 1.1.2.3
   L-lactate + Ubiquinone-8 => Pyruvate + Ubiquinol-8  (cytosol)
   Genes: Shigella_flexneri_5a_str_M90T__.RAST.CDS.4108

15. L-Lactate dehydrogenase (menaquinone), EC 1.1.2.3
   L-lactate + Menaquinone 8 => Menaquinol 8 + Pyruvate  (cytosol)
   Genes: Shigella_flexneri_5a_str_M90T__.RAST.CDS.4108

16. Malic Enzyme (NADP), EC 1.1.1.40
   L-malate + NADP+ => CO2 + NADPH + Pyruvate  (cytosol)
   Genes: Shigella_flexneri_5a_str_M90T__.RAST.CDS.697

17. phosphoenolpyruvate carboxylase, reversible, EC 4.1.1.31
   H+ + Oxaloacetate + phosphate <=> CO2 + H2O + Phosphoenolpyruvate  (cytosol)
   Genes: Shigella_flexneri_5a_str_M90T__.RAST.CDS.3996

18. Dihydroxyacetone phosphotransferase, EC 2.7.1.121
   glycerone + Phosphoenolpyruvate => Dihydroxyacetone phosphate + Pyruvate  (cytosol)
   Genes: Shigella_flexneri_5a_str_M90T__.RAST.CDS.2170 or Shigella_flexneri_5a_str_M90T__.RAST.CDS.2170 or Shigella_flexneri_5a_str_M90T__.RAST.CDS.2170 or Shigella_flexneri_5a_str_M90T__.RAST.CDS.2169 or Shigella_flexneri_5a_str_M90T__.RAST.CDS.2170 or Shigella_flexneri_5a_str_M90T__.RAST.CDS.2168

19. Methylglyoxal Synthase, EC 4.2.3.3
   Dihydroxyacetone phosphate => methylglyoxal + phosphate  (cytosol)
   Genes: Shigella_flexneri_5a_str_M90T__.RAST.CDS.2462

20. Lactoylglutathione Lyase, EC 4.4.1.5
   Reduced glutathione + methylglyoxal => (R)-S-lactoylglutathionate(1-)  (cytosol)
   Genes: Shigella_flexneri_5a_str_M90T__.RAST.CDS.1642

21. Hydroxyacylglutathione Hydrolase, EC 3.1.2.6
   H2O + (R)-S-lactoylglutathionate(1-) => Reduced glutathione + H+ + D-lactate  (cytosol)
   Genes: Shigella_flexneri_5a_str_M90T__.RAST.CDS.3352

22. D-Lactate dehydrogenase irreversible, EC 1.1.2.4, 1.1.2.5
   2 Ferricytochrome c + D-lactate => 2 Ferrocytochrome C + 2 H+ + Pyruvate  (cytosol)
   Genes: Shigella_flexneri_5a_str_M90T__.RAST.CDS.1492 or Shigella_flexneri_5a_str_M90T__.RAST.CDS.1022

23. D-lactate dehydrogenase, EC 1.1.2.4
   D-lactate + Ubiquinone-8 => Pyruvate + Ubiquinol-8  (cytosol)
   Genes: Shigella_flexneri_5a_str_M90T__.RAST.CDS.1022 or Shigella_flexneri_5a_str_M90T__.RAST.CDS.1492

Genes: Shigella_flexneri_5a_str_M90T__.RAST.CDS.2127, Shigella_flexneri_5a_str_M90T__.RAST.CDS.826, Shigella_flexneri_5a_str_M90T__.RAST.CDS.3375, Shigella_flexneri_5a_str_M90T__.RAST.CDS.849, Shigella_flexneri_5a_str_M90T__.RAST.CDS.4920, Shigella_flexneri_5a_str_M90T__.RAST.CDS.2456, Shigella_flexneri_5a_str_M90T__.RAST.CDS.2869, Shigella_flexneri_5a_str_M90T__.RAST.CDS.2870, Shigella_flexneri_5a_str_M90T__.RAST.CDS.3783, Shigella_flexneri_5a_str_M90T__.RAST.CDS.1562, Shigella_flexneri_5a_str_M90T__.RAST.CDS.4088, Shigella_flexneri_5a_str_M90T__.RAST.CDS.2170, Shigella_flexneri_5a_str_M90T__.RAST.CDS.2169, Shigella_flexneri_5a_str_M90T__.RAST.CDS.2168, Shigella_flexneri_5a_str_M90T__.RAST.CDS.1492, Shigella_flexneri_5a_str_M90T__.RAST.CDS.1022, Shigella_flexneri_5a_str_M90T__.RAST.CDS.3352, Shigella_flexneri_5a_str_M90T__.RAST.CDS.4087, Shigella_flexneri_5a_str_M90T__.RAST.CDS.1508, Shigella_flexneri_5a_str_M90T__.RAST.CDS.1642, Shigella_flexneri_5a_str_M90T__.RAST.CDS.4108, Shigella_flexneri_5a_str_M90T__.RAST.CDS.697, Shigella_flexneri_5a_str_M90T__.RAST.CDS.2462, Shigella_flexneri_5a_str_M90T__.RAST.CDS.2647, Shigella_flexneri_5a_str_M90T__.RAST.CDS.2646, Shigella_flexneri_5a_str_M90T__.RAST.CDS.2541, Shigella_flexneri_5a_str_M90T__.RAST.CDS.4001, Shigella_flexneri_5a_str_M90T__.RAST.CDS.4921, Shigella_flexneri_5a_str_M90T__.RAST.CDS.4000, Shigella_flexneri_5a_str_M90T__.RAST.CDS.2542, Shigella_flexneri_5a_str_M90T__.RAST.CDS.2645, Shigella_flexneri_5a_str_M90T__.RAST.CDS.1483, Shigella_flexneri_5a_str_M90T__.RAST.CDS.2588, Shigella_flexneri_5a_str_M90T__.RAST.CDS.3996, Shigella_flexneri_5a_str_M90T__.RAST.CDS.848

Subsystem: Pyruvate metabolism